AGORA2 Klebsiella pneumoniae CHS222: Glutathione metabolism
Organism: Klebsiella pneumoniae CHS222
8 reactions and 13 genes.
Reactions are grouped by the subsystem they have in other AGORA2 strains.

- L-3-Cyanoalanine + L-glutamate + H+ <=> gamma-Glutamyl-beta-cyanoalanine + H2O in the cytoplasm. (5-Glutamyl)-peptide:amino-acid 5-glutamyltransferase (EC 2.3.2.2), encoded by Klebsiella_pneumoniae_CHS222__.RAST.CDS.2389 or Klebsiella_pneumoniae_CHS222__.RAST.CDS.10. MetaNetX MNXR74185.
- L-3-Cyanoalanine + L-glutamate + 2 H+ => gamma-Glutamyl-3-aminopropiononitrile + CO2 + H2O in the cytoplasm. (5-Glutamyl)-peptide:amino-acid 5-glutamyltransferase (EC 2.3.2.2), encoded by Klebsiella_pneumoniae_CHS222__.RAST.CDS.10 or Klebsiella_pneumoniae_CHS222__.RAST.CDS.2389. MetaNetX MNXR79647.
- L-cysteinylglycine + H2O => L-cysteine + Glycine in the cytoplasm. Alanyl Aminopeptidase (Cys-Gly) (EC 3.4.11.1, 3.4.11.2, 3.4.11.23, 3.4.13.-, 3.4.13.18), encoded by Klebsiella_pneumoniae_CHS222__.RAST.CDS.3640 or Klebsiella_pneumoniae_CHS222__.RAST.CDS.5357 or Klebsiella_pneumoniae_CHS222__.RAST.CDS.3253 or Klebsiella_pneumoniae_CHS222__.RAST.CDS.4579 or Klebsiella_pneumoniae_CHS222__.RAST.CDS.3701 or Klebsiella_pneumoniae_CHS222__.RAST.CDS.4420 or Klebsiella_pneumoniae_CHS222__.RAST.CDS.1335 or Klebsiella_pneumoniae_CHS222__.RAST.CDS.4420. Rhea 28786; KEGG R00899; MetaNetX MNXR95828.
- ATP + L-cysteine + L-glutamate => ADP + gamma-L-Glutamyl-L-cysteine + H+ + phosphate in the cytoplasm. Gamma-Glutamylcysteine Synthetase (EC 6.3.2.2), encoded by Klebsiella_pneumoniae_CHS222__.RAST.CDS.1525. Rhea 13288; KEGG R00894; MetaNetX MNXR100074.
- ATP + gamma-L-Glutamyl-L-cysteine + Glycine => ADP + Reduced glutathione + H+ + phosphate in the cytoplasm. Glutathione Synthetase (EC 6.3.2.3), encoded by Klebsiella_pneumoniae_CHS222__.RAST.CDS.1881. Rhea 13560; KEGG R00497; MetaNetX MNXR100450.
- 2 Reduced glutathione + Hydrogen peroxide => Oxidized glutathione + 2 H2O in the cytoplasm. Glutathione Peroxidase (EC 1.11.1.9), encoded by Klebsiella_pneumoniae_CHS222__.RAST.CDS.430. MetaNetX MNXR2828.
- 2 Reduced glutathione + NADP+ <=> Oxidized glutathione + H+ + NADPH in the cytoplasm. glutathione disulfide reductase (EC 1.8.1.7), encoded by Klebsiella_pneumoniae_CHS222__.RAST.CDS.2448. MetaNetX MNXR2826.
- L-cysteinylglycine + L-glutamate => Reduced glutathione + H2O in the cytoplasm. Gamma-glutamyltransferase (EC 2.3.2.2), encoded by Klebsiella_pneumoniae_CHS222__.RAST.CDS.10 or Klebsiella_pneumoniae_CHS222__.RAST.CDS.2389. MetaNetX MNXR31648.

Genes: Klebsiella_pneumoniae_CHS222__.RAST.CDS.2389, Klebsiella_pneumoniae_CHS222__.RAST.CDS.10, Klebsiella_pneumoniae_CHS222__.RAST.CDS.3640, Klebsiella_pneumoniae_CHS222__.RAST.CDS.5357, Klebsiella_pneumoniae_CHS222__.RAST.CDS.3253, Klebsiella_pneumoniae_CHS222__.RAST.CDS.4579, Klebsiella_pneumoniae_CHS222__.RAST.CDS.3701, Klebsiella_pneumoniae_CHS222__.RAST.CDS.4420, Klebsiella_pneumoniae_CHS222__.RAST.CDS.1335, Klebsiella_pneumoniae_CHS222__.RAST.CDS.1525, Klebsiella_pneumoniae_CHS222__.RAST.CDS.430, Klebsiella_pneumoniae_CHS222__.RAST.CDS.2448, Klebsiella_pneumoniae_CHS222__.RAST.CDS.1881